Serotonin biosynthesis in Panthera leo

Class: Aromatic compound metabolism. Proteins placed by automatic annotation (unreviewed entries).

Sub-pathway: serotonin from L-tryptophan
Step 1 of 2: tryptophan 5-monooxygenase (EC 1.14.16.4). Genes: TPH2 (A0A8C8WET6), TPH1 (A0A8C8XNA6)
  (6R)-L-erythro-5,6,7,8-tetrahydrobiopterin + L-tryptophan + O2 = 5-hydroxy-L-tryptophan + (4aS,6R)-4a-hydroxy-L-erythro-5,6,7,8-tetrahydrobiopterin [RHEA:16709]
